Protoheme biosynthesis in Marinobacter segnicrescens

Class: Porphyrin-containing compound metabolism. Proteins placed by automatic annotation (unreviewed entries).

Sub-pathway: protoheme from protoporphyrin-IX
Step 1 of 1: protoporphyrin ferrochelatase (EC 4.98.1.1); coproporphyrin ferrochelatase (EC 4.99.1.9). Genes: hemH (SAMN04487962_106121, A0A1I0D2W6)
  heme b + 2 H(+) = protoporphyrin IX + Fe(2+) [RHEA:22584]
  Fe-coproporphyrin III + 2 H(+) = coproporphyrin III + Fe(2+) [RHEA:49572]

Not placed at a step:
Other members. Genes: SAMN04487962_11275 (A0A1I0FEK5)
